EMBL GEMs Spirosoma montaniterrae DY10: Glycerophospholipid metabolism
Organism: Spirosoma montaniterrae DY10
121 reactions and 18 genes.
The model file names no subsystems; reactions are grouped by the subsystem or pathway that their identifiers have in BiGG, VMH, KEGG or MetaCyc, so a group may be only a fragment of its pathway.

- 2-Acyl-sn-glycero-3-phosphoglycerol (n-C16:1) + ATP + Hexadecenoate (n-C16:1) → AMP + Phosphatidylglycerol (dihexadec-9-enoyl, n-C16:1) + Diphosphate in the cytosol. 2-acyl-glycerophospho-glycerol acyltransferase (n-C16:1), no gene assigned.
- Dodecanoyl-ACP (n-C12:0ACP) + H+ + Phosphate → Acyl carrier protein + Dodecanoly-phosphate (n-C12:0) in the cytosol. Acyl-(acyl carrier protein):phosphate acyltransferase (C12:0), encoded by WP_077133234.1 or (WP_077132698.1 and WP_077133234.1).
- Dodecanoly-phosphate (n-C12:0) + Glycerol 3-phosphate → 1-dodecanoyl-sn-glycerol 3-phosphate + H+ + Phosphate in the cytosol. Acyl-phosphate:glycerol-3-phosphate acyltransferase (C12:0), encoded by WP_077132813.1.
- 1-dodecanoyl-sn-glycerol 3-phosphate + Dodecanoyl-ACP (n-C12:0ACP) → Acyl carrier protein + 1,2-didodecanoyl-sn-glycerol 3-phosphate in the cytosol. 1-tetradecanoyl-sn-glycerol 3-phosphate O-acyltransferase (n-C12:0) (EC 2.3.1.51), encoded by WP_077131392.1 or WP_077132607.1.
- CTP + H+ + 1,2-didodecanoyl-sn-glycerol 3-phosphate → CDP-1,2-didodecanoylglycerol + Diphosphate in the cytosol. CDP-diacylglycerol synthetase (n-C12:0) (EC 2.7.7.41), encoded by WP_077130583.1 or WP_077133344.1.
- CDP-1,2-didodecanoylglycerol + Glycerol 3-phosphate → CMP + H+ + Phosphatidylglycerophosphate (didodecanoyl, n-C12:0) in the cytosol. Phosphatidylglycerol synthase (n-C12:0) (EC 2.7.8.5), no gene assigned.
- H2O + Phosphatidylglycerophosphate (didodecanoyl, n-C12:0) → Phosphatidylglycerol (didodecanoyl, n-C12:0) + Phosphate in the cytosol. Phosphatidylglycerol phosphate phosphatase (n-C14:0) (EC 3.1.3.27), no gene assigned.
- CDP-1,2-didodecanoylglycerol + L-Serine → CMP + H+ + Phosphatidylserine (didodecanoyl, n-C12:0) in the cytosol. Phosphatidylserine syntase (n-C12:0) (EC 2.7.8.8), encoded by WP_077129673.1.
- H+ + Phosphatidylserine (didodecanoyl, n-C12:0) → CO2 + Phosphatidylethanolamine (didodecanoyl, n-C12:0) in the cytosol. Phosphatidylserine decarboxylase (n-C12:0) (EC 4.1.1.65), encoded by WP_077133175.1.
- H2O + 1,2-didodecanoyl-sn-glycerol 3-phosphate → 1,2-Diacyl-sn-glycerol (didodecanoyl, n-C12:0) + Phosphate in the cytosol. Phosphatidate phosphatase (n-C12:0), no gene assigned.
- 1,2-Diacyl-sn-glycerol (didodecanoyl, n-C12:0) + ATP → ADP + H+ + 1,2-didodecanoyl-sn-glycerol 3-phosphate in the cytosol. Diacylglycerol kinase (n-C12:0), encoded by WP_077131485.1 or WP_077131831.1.
- H+ + Myristoyl-ACP (n-C14:0ACP) + Phosphate → Acyl carrier protein + Tetradecanoyl-phosphate (n-C14:0) in the cytosol. Acyl-(acyl carrier protein):phosphate acyltransferase (C14:0), encoded by WP_077133234.1 or (WP_077132698.1 and WP_077133234.1).
- Glycerol 3-phosphate + Tetradecanoyl-phosphate (n-C14:0) → 1-tetradecanoyl-sn-glycerol 3-phosphate + H+ + Phosphate in the cytosol. Acyl-phosphate:glycerol-3-phosphate acyltransferase (C14:0), encoded by WP_077132813.1.
- 1-tetradecanoyl-sn-glycerol 3-phosphate + Myristoyl-ACP (n-C14:0ACP) → Acyl carrier protein + 1,2-ditetradecanoyl-sn-glycerol 3-phosphate in the cytosol. 1-tetradecanoyl-sn-glycerol 3-phosphate O-acyltransferase (n-C14:0) (EC 2.3.1.51), encoded by WP_077131392.1.
- CTP + H+ + 1,2-ditetradecanoyl-sn-glycerol 3-phosphate → CDP-1,2-ditetradecanoylglycerol + Diphosphate in the cytosol. CDP-diacylglycerol synthetase (n-C14:0) (EC 2.7.7.41), encoded by WP_077130583.1 or WP_077133344.1.
- CDP-1,2-ditetradecanoylglycerol + Glycerol 3-phosphate → CMP + H+ + Phosphatidylglycerophosphate (ditetradecanoyl, n-C14:0) in the cytosol. Phosphatidylglycerol synthase (n-C14:0), no gene assigned.
- H2O + Phosphatidylglycerophosphate (ditetradecanoyl, n-C14:0) → Phosphatidylglycerol (ditetradecanoyl, n-C14:0) + Phosphate in the cytosol. Phosphatidylglycerol phosphate phosphatase (n-C14:0), no gene assigned.
- CDP-1,2-ditetradecanoylglycerol + L-Serine → CMP + H+ + Phosphatidylserine (ditetradecanoyl, n-C14:0) in the cytosol. Phosphatidylserine syntase (n-C14:0), encoded by WP_077129673.1.
- H+ + Phosphatidylserine (ditetradecanoyl, n-C14:0) → CO2 + Phosphatidylethanolamine (ditetradecanoyl, n-C14:0) in the cytosol. Phosphatidylserine decarboxylase (n-C14:0), encoded by WP_077133175.1.
- H2O + 1,2-ditetradecanoyl-sn-glycerol 3-phosphate → 1,2-Diacyl-sn-glycerol (ditetradecanoyl, n-C14:0) + Phosphate in the cytosol. Phosphatidate phosphatase (n-C14:0), no gene assigned.
- 1,2-Diacyl-sn-glycerol (ditetradecanoyl, n-C14:0) + ATP → ADP + H+ + 1,2-ditetradecanoyl-sn-glycerol 3-phosphate in the cytosol. Diacylglycerol kinase (n-C14:0), encoded by WP_077131485.1 or WP_077131831.1.
- H+ + Phosphate + Cis-tetradec-7-enoyl-[acyl-carrier protein] (n-C14:1) → Acyl carrier protein + Tetradecanoyl-phosphate (n-C14:1) in the cytosol. Acyl-(acyl carrier protein):phosphate acyltransferase (C14:1), encoded by WP_077133234.1 or (WP_077132698.1 and WP_077133234.1).
- Glycerol 3-phosphate + Tetradecanoyl-phosphate (n-C14:1) → 1-tetradec-7-enoyl-sn-glycerol 3-phosphate + H+ + Phosphate in the cytosol. Acyl-phosphate:glycerol-3-phosphate acyltransferase (C14:1), encoded by WP_077132813.1.
- 1-tetradec-7-enoyl-sn-glycerol 3-phosphate + Cis-tetradec-7-enoyl-[acyl-carrier protein] (n-C14:1) → Acyl carrier protein + 1,2-ditetradec-7-enoyl-sn-glycerol 3-phosphate in the cytosol. 1-tetradec-7-enoyl-sn-glycerol 3-phosphate O-acyltransferase (n-C14:1) (EC 2.3.1.51), encoded by WP_077131392.1.
- CTP + H+ + 1,2-ditetradec-7-enoyl-sn-glycerol 3-phosphate → CDP-1,2-ditetradec-7-enoylglycerol + Diphosphate in the cytosol. CDP-diacylglycerol synthetase (n-C14:1) (EC 2.7.7.41), encoded by WP_077130583.1.
- CDP-1,2-ditetradec-7-enoylglycerol + Glycerol 3-phosphate → CMP + H+ + Phosphatidylglycerophosphate (ditetradec-7-enoyl, n-C14:1) in the cytosol. Phosphatidylglycerol synthase (n-C14:1), no gene assigned.
- H2O + Phosphatidylglycerophosphate (ditetradec-7-enoyl, n-C14:1) → Phosphatidylglycerol (ditetradec-7-enoyl, n-C14:1) + Phosphate in the cytosol. Phosphatidylglycerol phosphate phosphatase (n-C14:1), no gene assigned.
- CDP-1,2-ditetradec-7-enoylglycerol + L-Serine → CMP + H+ + Phosphatidylserine (ditetradec-7-enoyl, n-C14:1) in the cytosol. Phosphatidylserine syntase (n-C14:1), encoded by WP_077129673.1.
- H+ + Phosphatidylserine (ditetradec-7-enoyl, n-C14:1) → CO2 + Phosphatidylethanolamine (ditetradec-7-enoyl, n-C14:1) in the cytosol. Phosphatidylserine decarboxylase (n-C14:1), encoded by WP_077133175.1.
- H2O + 1,2-ditetradec-7-enoyl-sn-glycerol 3-phosphate → 1,2-Diacyl-sn-glycerol (ditetradec-7-enoyl, n-C14:1) + Phosphate in the cytosol. Phosphatidate phosphatase (n-C14:1), no gene assigned.
- 1,2-Diacyl-sn-glycerol (ditetradec-7-enoyl, n-C14:1) + ATP → ADP + H+ + 1,2-ditetradec-7-enoyl-sn-glycerol 3-phosphate in the cytosol. Diacylglycerol kinase (n-C14:1), encoded by WP_077131831.1.
- H+ + Palmitoyl-ACP (n-C16:0ACP) + Phosphate → Acyl carrier protein + Hexadecanoyl-phosphate (n-C16:0) in the cytosol. Acyl-(acyl carrier protein):phosphate acyltransferase (C16:0), encoded by WP_077133234.1 or (WP_077132698.1 and WP_077133234.1).
- Glycerol 3-phosphate + Hexadecanoyl-phosphate (n-C16:0) → 1-hexadecanoyl-sn-glycerol 3-phosphate + H+ + Phosphate in the cytosol. Acyl-phosphate:glycerol-3-phosphate acyltransferase (C16:0), encoded by WP_077132813.1.
- 1-hexadecanoyl-sn-glycerol 3-phosphate + Palmitoyl-ACP (n-C16:0ACP) → Acyl carrier protein + 1,2-dihexadecanoyl-sn-glycerol 3-phosphate in the cytosol. 1-hexadecanoyl-sn-glycerol 3-phosphate O-acyltransferase (n-C16:0) (EC 2.3.1.51), encoded by WP_077131392.1 or WP_077132607.1.
- CTP + H+ + 1,2-dihexadecanoyl-sn-glycerol 3-phosphate → CDP-1,2-dihexadecanoylglycerol + Diphosphate in the cytosol. CDP-diacylglycerol synthetase (n-C16:0) (EC 2.7.7.41), encoded by WP_077130583.1 or WP_077133344.1.
- CDP-1,2-dihexadecanoylglycerol + Glycerol 3-phosphate → CMP + H+ + Phosphatidylglycerophosphate (dihexadecanoyl, n-C16:0) in the cytosol. Phosphatidylglycerol synthase (n-C16:0) (EC 2.7.8.5), no gene assigned.
- H2O + Phosphatidylglycerophosphate (dihexadecanoyl, n-C16:0) → Phosphatidylglycerol (dihexadecanoyl, n-C16:0) + Phosphate in the cytosol. Phosphatidylglycerol phosphate phosphatase (n-C16:0) (EC 3.1.3.27), no gene assigned.
- CDP-1,2-dihexadecanoylglycerol + L-Serine → CMP + H+ + Phosphatidylserine (dihexadecanoyl, n-C16:0) in the cytosol. Phosphatidylserine syntase (n-C16:0) (EC 2.7.8.8), encoded by WP_077129673.1.
- H+ + Phosphatidylserine (dihexadecanoyl, n-C16:0) → CO2 + Phosphatidylethanolamine (dihexadecanoyl, n-C16:0) in the cytosol. Phosphatidylserine decarboxylase (n-C16:0) (EC 4.1.1.65), encoded by WP_077133175.1.
- H2O + 1,2-dihexadecanoyl-sn-glycerol 3-phosphate → 1,2-Diacyl-sn-glycerol (dihexadecanoyl, n-C16:0) + Phosphate in the cytosol. Phosphatidate phosphatase (n-C16:0) (EC 3.1.3.4), no gene assigned.
- 1,2-Diacyl-sn-glycerol (dihexadecanoyl, n-C16:0) + ATP → ADP + H+ + 1,2-dihexadecanoyl-sn-glycerol 3-phosphate in the cytosol. Diacylglycerol kinase (n-C16:0) (EC 2.7.1.107), encoded by WP_077131485.1 or WP_077131831.1.
- H+ + Cis-hexadec-9-enoyl-[acyl-carrier protein] (n-C16:1) + Phosphate → Acyl carrier protein + Hexadecanoyl-phosphate (n-C16:1) in the cytosol. Acyl-(acyl carrier protein):phosphate acyltransferase (C16:1), encoded by WP_077133234.1 or (WP_077132698.1 and WP_077133234.1).
- Glycerol 3-phosphate + Hexadecanoyl-phosphate (n-C16:1) → 1-hexadec-9-enoyl-sn-glycerol 3-phosphate + H+ + Phosphate in the cytosol. Acyl-phosphate:glycerol-3-phosphate acyltransferase (C16:1), encoded by WP_077132813.1.
- 1-hexadec-9-enoyl-sn-glycerol 3-phosphate + Cis-hexadec-9-enoyl-[acyl-carrier protein] (n-C16:1) → Acyl carrier protein + 1,2-dihexadec-9-enoyl-sn-glycerol 3-phosphate in the cytosol. 1-hexadec-7-enoyl-sn-glycerol 3-phosphate O-acyltransferase (n-C16:1) (EC 2.3.1.51), encoded by WP_077131392.1 or WP_077132607.1.
- CTP + H+ + 1,2-dihexadec-9-enoyl-sn-glycerol 3-phosphate → CDP-1,2-dihexadec-9-enoylglycerol + Diphosphate in the cytosol. CDP-diacylglycerol synthetase (n-C16:1) (EC 2.7.7.41), encoded by WP_077130583.1 or WP_077133344.1.
- CDP-1,2-dihexadec-9-enoylglycerol + Glycerol 3-phosphate → CMP + H+ + Phosphatidylglycerophosphate (dihexadec-9-enoyl, n-C16:1) in the cytosol. Phosphatidylglycerol synthase (n-C16:1) (EC 2.7.8.5), no gene assigned.
- CDP-1,2-dihexadec-9-enoylglycerol + L-Serine → CMP + H+ + Phosphatidylserine (dihexadec-9-enoyl, n-C16:1) in the cytosol. Phosphatidylserine syntase (n-C16:1) (EC 2.7.8.8), encoded by WP_077129673.1.
- H+ + Phosphatidylserine (dihexadec-9-enoyl, n-C16:1) → CO2 + Phosphatidylethanolamine (dihexadec-9enoyl, n-C16:1) in the cytosol. Phosphatidylserine decarboxylase (n-C16:1) (EC 4.1.1.65), encoded by WP_077133175.1.
- H2O + 1,2-dihexadec-9-enoyl-sn-glycerol 3-phosphate → 1,2-Diacyl-sn-glycerol (dihexadec-9-enoyl, n-C16:1) + Phosphate in the cytosol. Phosphatidate phosphatase (n-C16:1), no gene assigned.
- 1,2-Diacyl-sn-glycerol (dihexadec-9-enoyl, n-C16:1) + ATP → ADP + H+ + 1,2-dihexadec-9-enoyl-sn-glycerol 3-phosphate in the cytosol. Diacylglycerol kinase (n-C16:1), encoded by WP_077131485.1 or WP_077131831.1.
- H+ + Octadecanoyl-ACP (n-C18:0ACP) + Phosphate → Acyl carrier protein + Octadecanoyl-phosphate (n-C18:0) in the cytosol. Acyl-(acyl carrier protein):phosphate acyltransferase (C18:0), encoded by WP_077133234.1 or (WP_077132698.1 and WP_077133234.1).
- Glycerol 3-phosphate + Octadecanoyl-phosphate (n-C18:0) → 1-octadecanoyl-sn-glycerol 3-phosphate + H+ + Phosphate in the cytosol. Acyl-phosphate:glycerol-3-phosphate acyltransferase (C18:0), encoded by WP_077132813.1.
- 1-octadecanoyl-sn-glycerol 3-phosphate + Octadecanoyl-ACP (n-C18:0ACP) → Acyl carrier protein + 1,2-dioctadecanoyl-sn-glycerol 3-phosphate in the cytosol. 1-octadecanoyl-sn-glycerol 3-phosphate O-acyltransferase (n-C18:0) (EC 2.3.1.51), encoded by WP_077131392.1 or WP_077132607.1.
- CTP + H+ + 1,2-dioctadecanoyl-sn-glycerol 3-phosphate → CDP-1,2-dioctadecanoylglycerol + Diphosphate in the cytosol. CDP-diacylglycerol synthetase (n-C18:0) (EC 2.7.7.41), encoded by WP_077130583.1 or WP_077133344.1.
- CDP-1,2-dioctadecanoylglycerol + Glycerol 3-phosphate → CMP + H+ + Phosphatidylglycerophosphate (dioctadecanoyl, n-C18:0) in the cytosol. Phosphatidylglycerol synthase (n-C18:0) (EC 2.7.8.5), no gene assigned.
- H2O + Phosphatidylglycerophosphate (dioctadecanoyl, n-C18:0) → Phosphatidylglycerol (dioctadecanoyl, n-C18:0) + Phosphate in the cytosol. Phosphatidylglycerol phosphate phosphatase (n-C18:0) (EC 3.1.3.27), no gene assigned.
- CDP-1,2-dioctadecanoylglycerol + L-Serine → CMP + H+ + Phosphatidylserine (dioctadecanoyl, n-C18:0) in the cytosol. Phosphatidylserine syntase (n-C18:0) (EC 2.7.8.8), encoded by WP_077129673.1.
- H+ + Phosphatidylserine (dioctadecanoyl, n-C18:0) → CO2 + Phosphatidylethanolamine (dioctadecanoyl, n-C18:0) in the cytosol. Phosphatidylserine decarboxylase (n-C18:0) (EC 4.1.1.65), encoded by WP_077133175.1.
- H2O + 1,2-dioctadecanoyl-sn-glycerol 3-phosphate → 1,2-Diacyl-sn-glycerol (dioctadecanoyl, n-C18:0) + Phosphate in the cytosol. Phosphatidate phosphatase (n-C18:0), no gene assigned.
- 1,2-Diacyl-sn-glycerol (dioctadecanoyl, n-C18:0) + ATP → ADP + H+ + 1,2-dioctadecanoyl-sn-glycerol 3-phosphate in the cytosol. Diacylglycerol kinase (n-C18:0), encoded by WP_077131485.1 or WP_077131831.1.
- H+ + Cis-octadec-11-enoyl-[acyl-carrier protein] (n-C18:1) + Phosphate → Acyl carrier protein + Octadecanoyl-phosphate (n-C18:1) in the cytosol. Acyl-(acyl carrier protein):phosphate acyltransferase (C18:1), encoded by WP_077133234.1 or (WP_077132698.1 and WP_077133234.1).
- Glycerol 3-phosphate + Octadecanoyl-phosphate (n-C18:1) → 1-octadec-11-enoyl-sn-glycerol 3-phosphate + H+ + Phosphate in the cytosol. Acyl-phosphate:glycerol-3-phosphate acyltransferase (C18:1), encoded by WP_077132813.1.
- 1-octadec-11-enoyl-sn-glycerol 3-phosphate + Cis-octadec-11-enoyl-[acyl-carrier protein] (n-C18:1) → Acyl carrier protein + 1,2-dioctadec-11-enoyl-sn-glycerol 3-phosphate in the cytosol. 1-octadec-7-enoyl-sn-glycerol 3-phosphate O-acyltransferase (n-C18:1) (EC 2.3.1.51), encoded by WP_077131392.1 or WP_077132607.1.
- CTP + H+ + 1,2-dioctadec-11-enoyl-sn-glycerol 3-phosphate → CDP-1,2-dioctadec-11-enoylglycerol + Diphosphate in the cytosol. CDP-diacylglycerol synthetase (n-C18:1) (EC 2.7.7.41), encoded by WP_077130583.1 or WP_077133344.1.
- CDP-1,2-dioctadec-11-enoylglycerol + Glycerol 3-phosphate → CMP + H+ + Phosphatidylglycerophosphate (dioctadec-11-enoyl, n-C18:1) in the cytosol. Phosphatidylglycerol synthase (n-C18:1) (EC 2.7.8.5), no gene assigned.
- H2O + Phosphatidylglycerophosphate (dioctadec-11-enoyl, n-C18:1) → Phosphatidylglycerol (dioctadec-11-enoyl, n-C18:1) + Phosphate in the cytosol. Phosphatidylglycerol phosphate phosphatase (n-C18:1) (EC 3.1.3.27), no gene assigned.
- CDP-1,2-dioctadec-11-enoylglycerol + L-Serine → CMP + H+ + Phosphatidylserine (dioctadec-11-enoyl, n-C18:1) in the cytosol. Phosphatidylserine syntase (n-C18:1) (EC 2.7.8.8), encoded by WP_077129673.1.
- H+ + Phosphatidylserine (dioctadec-11-enoyl, n-C18:1) → CO2 + Phosphatidylethanolamine (dioctadec-11-enoyl, n-C18:1) in the cytosol. Phosphatidylserine decarboxylase (n-C18:1) (EC 4.1.1.65), encoded by WP_077133175.1.
- 1,2-Diacyl-sn-glycerol (dioctadec-11-enoyl, n-C18:1) + ATP → ADP + H+ + 1,2-dioctadec-11-enoyl-sn-glycerol 3-phosphate in the cytosol. Diacylglycerol kinase (n-C18:1), encoded by WP_077131485.1 or WP_077131831.1.
- Sn-Glycero-3-phosphoethanolamine + H2O → Ethanolamine + Glycerol 3-phosphate + H+ in the cytosol. Glycerophosphodiester phosphodiesterase (Glycerophosphoethanolamine) (EC 3.1.4.46), encoded by WP_077130233.1 or WP_077133037.1 or WP_077133779.1 or WP_083732957.1.
- Dodecanoyl-ACP (n-C12:0ACP) + Glycerol 3-phosphate → 1-dodecanoyl-sn-glycerol 3-phosphate + Acyl carrier protein in the cytosol. Glycerol-3-phosphate acyltransferase (C12:0) (EC 2.3.1.15), encoded by WP_077133234.1.
- Glycerol 3-phosphate + Myristoyl-ACP (n-C14:0ACP) → 1-tetradecanoyl-sn-glycerol 3-phosphate + Acyl carrier protein in the cytosol. Glycerol-3-phosphate acyltransferase (C14:0) (EC 2.3.1.15), encoded by WP_077133234.1.
- Glycerol 3-phosphate + Palmitoyl-ACP (n-C16:0ACP) → 1-hexadecanoyl-sn-glycerol 3-phosphate + Acyl carrier protein in the cytosol. Glycerol-3-phosphate acyltransferase (C16:0) (EC 2.3.1.15), encoded by WP_077133234.1.
- Glycerol 3-phosphate + Cis-hexadec-9-enoyl-[acyl-carrier protein] (n-C16:1) → 1-hexadec-9-enoyl-sn-glycerol 3-phosphate + Acyl carrier protein in the cytosol. Glycerol-3-phosphate acyltransferase (C16:1) (EC 2.3.1.15), encoded by WP_077133234.1.
- Glycerol 3-phosphate + Octadecanoyl-ACP (n-C18:0ACP) → 1-octadecanoyl-sn-glycerol 3-phosphate + Acyl carrier protein in the cytosol. Glycerol-3-phosphate acyltransferase (C18:0) (EC 2.3.1.15), encoded by WP_077133234.1.
- Glycerol 3-phosphate + Cis-octadec-11-enoyl-[acyl-carrier protein] (n-C18:1) → 1-octadec-11-enoyl-sn-glycerol 3-phosphate + Acyl carrier protein in the cytosol. Glycerol-3-phosphate acyltransferase (C18:1) (EC 2.3.1.15), encoded by WP_077133234.1.
- Glycerol 3-phosphate + NAD+ ⇌ Dihydroxyacetone phosphate + H+ + NADH in the cytosol. Glycerol-3-phosphate dehydrogenase (NAD) (EC 1.1.1.94), encoded by WP_077131746.1 or WP_077133242.1.
- Glycerophosphoglycerol + H2O → Glycerol + Glycerol 3-phosphate + H+ in the cytosol. Glycerophosphodiester phosphodiesterase (Glycerophosphoglycerol) (EC 3.1.4.46), encoded by WP_077130233.1 or WP_077133779.1 or WP_083732957.1.
- H2O + 1,2-dioctadec-11-enoyl-sn-glycerol 3-phosphate → 1,2-Diacyl-sn-glycerol (dioctadec-11-enoyl, n-C18:1) + Phosphate in the periplasm. Phosphatidate phosphatase (periplasmic, n-C18:1), no gene assigned.
- H2O + Phosphatidylglycerophosphate (dihexadec-9-enoyl, n-C16:1) → Phosphatidylglycerol (dihexadec-9-enoyl, n-C16:1) + Phosphate in the periplasm. Phosphatidylglycerol phosphate phosphatase (periplasm, n-C16:1) (EC 3.1.3.27), no gene assigned.
- H2O + Phosphatidylglycerol (dihexadec-9-enoyl, n-C16:1) → 2-Acyl-sn-glycero-3-phosphoglycerol (n-C16:1) + H+ + Hexadecenoate (n-C16:1) in the periplasm. Phospholipase A1 (phosphatidylglycerol, n-C16:1) (periplasm), no gene assigned.
- H2O + Phosphatidylglycerol (dihexadec-9-enoyl, n-C16:1) → 1-Acyl-sn-glycero-3-phosphoglycerol (n-C16:1) + H+ + Hexadecenoate (n-C16:1) in the periplasm. Phospholipase A2 (phosphatidylglycerol, n-C16:1) (periplasm), no gene assigned.
- 1-Acyl-sn-glycero-3-phosphoglycerol (n-C16:1) + H2O → Glycerophosphoglycerol + H+ + Hexadecenoate (n-C16:1) in the periplasm. Lysophospholipase L1 (2-acylglycerophosphoglycerol, n-C16:1) (periplasm), encoded by WP_077131987.1.
- H2O + 1,2-didodecanoyl-sn-glycerol 3-phosphate → 1-dodecanoyl-sn-glycerol 3-phosphate + Dodecanoate (n-C12:0) + H+ in the periplasm. Phospholipase A2 (phosphatidate, n-C12:0) (periplasm) (EC 3.1.1.4), no gene assigned.
- 1-dodecanoyl-sn-glycerol 3-phosphate + H2O → Dodecanoate (n-C12:0) + Glycerol 3-phosphate + H+ in the periplasm. Lysophospholipase L1 (2-acylglycerophosphotidate, n-C12:0) (periplasm) (EC 3.1.1.5), encoded by WP_077131987.1.
- H2O + 1,2-ditetradecanoyl-sn-glycerol 3-phosphate → 1-tetradecanoyl-sn-glycerol 3-phosphate + H+ + Tetradecanoate (n-C14:0) in the periplasm. Phospholipase A2 (phosphatidate, n-C14:0) (periplasm) (EC 3.1.1.4), no gene assigned.
- 1-tetradecanoyl-sn-glycerol 3-phosphate + H2O → Glycerol 3-phosphate + H+ + Tetradecanoate (n-C14:0) in the periplasm. Lysophospholipase L1 (2-acylglycerophosphotidate, n-C14:0) (periplasm) (EC 3.1.1.5), encoded by WP_077131987.1.
- H2O + 1,2-ditetradec-7-enoyl-sn-glycerol 3-phosphate → 1-tetradec-7-enoyl-sn-glycerol 3-phosphate + H+ + Tetradecenoate (n-C14:1) in the periplasm. Phospholipase A2 (phosphatidate, n-C14:1) (periplasm) (EC 3.1.1.4), no gene assigned.
- 1-tetradec-7-enoyl-sn-glycerol 3-phosphate + H2O → Glycerol 3-phosphate + H+ + Tetradecenoate (n-C14:1) in the periplasm. Lysophospholipase L1 (2-acylglycerophosphotidate, n-C14:1) (periplasm) (EC 3.1.1.5), encoded by WP_077131987.1.
- H2O + 1,2-dihexadecanoyl-sn-glycerol 3-phosphate → 1-hexadecanoyl-sn-glycerol 3-phosphate + H+ + Hexadecanoate (n-C16:0) in the periplasm. Phospholipase A2 (phosphatidate, n-C16:0) (periplasm) (EC 3.1.1.4), no gene assigned.
- 1-hexadecanoyl-sn-glycerol 3-phosphate + H2O → Glycerol 3-phosphate + H+ + Hexadecanoate (n-C16:0) in the periplasm. Lysophospholipase L1 (2-acylglycerophosphotidate, n-C16:0) (periplasm) (EC 3.1.1.5), encoded by WP_077131987.1.
- H2O + 1,2-dihexadec-9-enoyl-sn-glycerol 3-phosphate → 1-hexadec-9-enoyl-sn-glycerol 3-phosphate + H+ + Hexadecenoate (n-C16:1) in the periplasm. Phospholipase A2 (phosphatidate, n-C16:1) (periplasm), no gene assigned.
- 1-hexadec-9-enoyl-sn-glycerol 3-phosphate + H2O → Glycerol 3-phosphate + H+ + Hexadecenoate (n-C16:1) in the periplasm. Lysophospholipase L1 (2-acylglycerophosphotidate, n-C16:1) (periplasm), encoded by WP_077131987.1.
- H2O + 1,2-dioctadecanoyl-sn-glycerol 3-phosphate → 1-octadecanoyl-sn-glycerol 3-phosphate + H+ + Octadecanoate (n-C18:0) in the periplasm. Phospholipase A2 (phosphatidate, n-C18:0) (periplasm) (EC 3.1.1.4), no gene assigned.
- 1-octadecanoyl-sn-glycerol 3-phosphate + H2O → Glycerol 3-phosphate + H+ + Octadecanoate (n-C18:0) in the periplasm. Lysophospholipase L1 (2-acylglycerophosphotidate, n-C18:0) (periplasm) (EC 3.1.1.5), encoded by WP_077131987.1.
- H2O + Phosphatidylethanolamine (didodecanoyl, n-C12:0) → 1-Acyl-sn-glycero-3-phosphoethanolamine (n-C12:0) + Dodecanoate (n-C12:0) + H+ in the periplasm. Phospholipase A2 (phosphatidylethanolamine, n-C12:0) (periplasm), no gene assigned.
- 1-Acyl-sn-glycero-3-phosphoethanolamine (n-C12:0) + H2O → Dodecanoate (n-C12:0) + Sn-Glycero-3-phosphoethanolamine + H+ in the periplasm. Lysophospholipase L1 (2-acylglycerophosphoethanolamine, n-C12:0) (periplasm), encoded by WP_077131987.1.
- H2O + Phosphatidylethanolamine (ditetradecanoyl, n-C14:0) → 1-Acyl-sn-glycero-3-phosphoethanolamine (n-C14:0) + H+ + Tetradecanoate (n-C14:0) in the periplasm. Phospholipase A2 (phosphatidylethanolamine, n-C14:0) (periplasm), no gene assigned.
- 1-Acyl-sn-glycero-3-phosphoethanolamine (n-C14:0) + H2O → Sn-Glycero-3-phosphoethanolamine + H+ + Tetradecanoate (n-C14:0) in the periplasm. Lysophospholipase L1 (2-acylglycerophosphoethanolamine, n-C14:0) (periplasm), encoded by WP_077131987.1.
- H2O + Phosphatidylethanolamine (ditetradec-7-enoyl, n-C14:1) → 1-Acyl-sn-glycero-3-phosphoethanolamine (n-C14:1) + H+ + Tetradecenoate (n-C14:1) in the periplasm. Phospholipase A2 (phosphatidylethanolamine, n-C14:1) (periplasm), no gene assigned.
- 1-Acyl-sn-glycero-3-phosphoethanolamine (n-C14:1) + H2O → Sn-Glycero-3-phosphoethanolamine + H+ + Tetradecenoate (n-C14:1) in the periplasm. Lysophospholipase L1 (2-acylglycerophosphoethanolamine, n-C14:1) (periplasm), encoded by WP_077131987.1.
- H2O + Phosphatidylethanolamine (dihexadecanoyl, n-C16:0) → 1-Acyl-sn-glycero-3-phosphoethanolamine (n-C16:0) + H+ + Hexadecanoate (n-C16:0) in the periplasm. Phospholipase A2 (phosphatidylethanolamine, n-C16:0) (periplasm), no gene assigned.
- 1-Acyl-sn-glycero-3-phosphoethanolamine (n-C16:0) + H2O → Sn-Glycero-3-phosphoethanolamine + H+ + Hexadecanoate (n-C16:0) in the periplasm. Lysophospholipase L1 (2-acylglycerophosphoethanolamine, n-C16:0) (periplasm), encoded by WP_077131987.1.
- H2O + Phosphatidylethanolamine (dihexadec-9enoyl, n-C16:1) → 1-Acyl-sn-glycero-3-phosphoethanolamine (n-C16:1) + H+ + Hexadecenoate (n-C16:1) in the periplasm. Phospholipase A2 (phosphatidylethanolamine, n-C16:1) (periplasm), no gene assigned.
- 1-Acyl-sn-glycero-3-phosphoethanolamine (n-C16:1) + H2O → Sn-Glycero-3-phosphoethanolamine + H+ + Hexadecenoate (n-C16:1) in the periplasm. Lysophospholipase L1 (2-acylglycerophosphoethanolamine, n-C16:1) (periplasm), encoded by WP_077131987.1.
- H2O + Phosphatidylethanolamine (dioctadecanoyl, n-C18:0) → 1-Acyl-sn-glycero-3-phosphoethanolamine (n-C18:0) + H+ + Octadecanoate (n-C18:0) in the periplasm. Phospholipase A2 (phosphatidylethanolamine, n-C18:0) (periplasm), no gene assigned.
- 1-Acyl-sn-glycero-3-phosphoethanolamine (n-C18:0) + H2O → Sn-Glycero-3-phosphoethanolamine + H+ + Octadecanoate (n-C18:0) in the periplasm. Lysophospholipase L1 (2-acylglycerophosphoethanolamine, n-C18:0) (periplasm), encoded by WP_077131987.1.
- H2O + Phosphatidylethanolamine (dioctadec-11-enoyl, n-C18:1) → 1-Acyl-sn-glycero-3-phosphoethanolamine (n-C18:1) + H+ + Octadecenoate (n-C18:1) in the periplasm. Phospholipase A2 (phosphatidylethanolamine, n-C18:1) (periplasm), no gene assigned.
- 1-Acyl-sn-glycero-3-phosphoethanolamine (n-C18:1) + H2O → Sn-Glycero-3-phosphoethanolamine + H+ + Octadecenoate (n-C18:1) in the periplasm. Lysophospholipase L1 (2-acylglycerophosphoethanolamine, n-C18:1) (periplasm), encoded by WP_077131987.1.
- H2O + Phosphatidylglycerol (didodecanoyl, n-C12:0) → 1-Acyl-sn-glycero-3-phosphoglycerol (n-C12:0) + Dodecanoate (n-C12:0) + H+ in the periplasm. Phospholipase A2 (phosphatidylglycerol, n-C12:0) (periplasm), no gene assigned.
- 1-Acyl-sn-glycero-3-phosphoglycerol (n-C12:0) + H2O → Dodecanoate (n-C12:0) + Glycerophosphoglycerol + H+ in the periplasm. Lysophospholipase L1 (2-acylglycerophosphoglycerol, n-C12:0) (periplasm), encoded by WP_077131987.1.
- H2O + Phosphatidylglycerol (ditetradecanoyl, n-C14:0) → 1-Acyl-sn-glycero-3-phosphoglycerol (n-C14:0) + H+ + Tetradecanoate (n-C14:0) in the periplasm. Phospholipase A2 (phosphatidylglycerol, n-C14:0) (periplasm), no gene assigned.
- 1-Acyl-sn-glycero-3-phosphoglycerol (n-C14:0) + H2O → Glycerophosphoglycerol + H+ + Tetradecanoate (n-C14:0) in the periplasm. Lysophospholipase L1 (2-acylglycerophosphoglycerol, n-C14:0) (periplasm), encoded by WP_077131987.1.
- H2O + Phosphatidylglycerol (ditetradec-7-enoyl, n-C14:1) → 1-Acyl-sn-glycero-3-phosphoglycerol (n-C14:1) + H+ + Tetradecenoate (n-C14:1) in the periplasm. Phospholipase A2 (phosphatidylglycerol, n-C14:1) (periplasm), no gene assigned.
- 1-Acyl-sn-glycero-3-phosphoglycerol (n-C14:1) + H2O → Glycerophosphoglycerol + H+ + Tetradecenoate (n-C14:1) in the periplasm. Lysophospholipase L1 (2-acylglycerophosphoglycerol, n-C14:1) (periplasm), encoded by WP_077131987.1.
- H2O + Phosphatidylglycerol (dihexadecanoyl, n-C16:0) → 1-Acyl-sn-glycero-3-phosphoglycerol (n-C16:0) + H+ + Hexadecanoate (n-C16:0) in the periplasm. Phospholipase A2 (phosphatidylglycerol, n-C16:0) (periplasm), no gene assigned.
- 1-Acyl-sn-glycero-3-phosphoglycerol (n-C16:0) + H2O → Glycerophosphoglycerol + H+ + Hexadecanoate (n-C16:0) in the periplasm. Lysophospholipase L1 (2-acylglycerophosphoglycerol, n-C16:0) (periplasm), encoded by WP_077131987.1.
- H2O + Phosphatidylglycerol (dioctadecanoyl, n-C18:0) → 1-Acyl-sn-glycero-3-phosphoglycerol (n-C18:0) + H+ + Octadecanoate (n-C18:0) in the periplasm. Phospholipase A2 (phosphatidylglycerol, n-C18:0) (periplasm), no gene assigned.
- 1-Acyl-sn-glycero-3-phosphoglycerol (n-C18:0) + H2O → Glycerophosphoglycerol + H+ + Octadecanoate (n-C18:0) in the periplasm. Lysophospholipase L1 (2-acylglycerophosphoglycerol, n-C18:0) (periplasm), encoded by WP_077131987.1.
- H2O + Phosphatidylglycerol (dioctadec-11-enoyl, n-C18:1) → 1-Acyl-sn-glycero-3-phosphoglycerol (n-C18:1) + H+ + Octadecenoate (n-C18:1) in the periplasm. Phospholipase A2 (phosphatidylglycerol, n-C18:1) (periplasm), no gene assigned.
- 1-Acyl-sn-glycero-3-phosphoglycerol (n-C18:1) + H2O → Glycerophosphoglycerol + H+ + Octadecenoate (n-C18:1) in the periplasm. Lysophospholipase L1 (2-acylglycerophosphoglycerol, n-C18:1) (periplasm), encoded by WP_077131987.1.

Genes: WP_077133234.1, WP_077132698.1, WP_077131392.1, WP_077132607.1, WP_077132813.1, WP_077131485.1, WP_077131831.1, WP_077130583.1, WP_077133344.1, WP_077131746.1, WP_077133242.1, WP_077130233.1, WP_077133037.1, WP_077133779.1, WP_083732957.1, WP_077131987.1, WP_077133175.1, WP_077129673.1